7-cyano-7-deazaguanine biosynthesis in Neisseria lactamica

Class: Purine metabolism. Proteins placed by automatic annotation (unreviewed entries).

Member: 6-carboxytetrahydropterin synthase (EC 4.1.2.50). Genes: NCTC10616_00141 (A0A378VHU8)
  7,8-dihydroneopterin 3'-triphosphate + H2O = 6-carboxy-5,6,7,8-tetrahydropterin + triphosphate + acetaldehyde + 2 H(+) [RHEA:27966]
Member: 7-carboxy-7-deazaguanine synthase (EC 4.3.99.3). Genes: queE (NCTC10616_00143, A0A378VHP4)
  6-carboxy-5,6,7,8-tetrahydropterin + H(+) = 7-carboxy-7-carbaguanine + NH4(+) [RHEA:27974]
Member: 7-cyano-7-deazaguanine synthase (EC 6.3.4.20). Genes: queC (NCTC10616_00139, A0A378VK10)
  7-carboxy-7-carbaguanine + NH4(+) + 2 ATP = 7-cyano-7-carbaguanine + 2 AMP + 2 diphosphate + 2 H(+) [RHEA:27982]
